Organism: Rattus norvegicus (translated from human by orthology)

Regulation collected from pathway and interaction resources:
Foxp3 regulates transcription of [this gene product] [HTRIdb; PMID 20554955]

Target: A6I0N9
Identifier: A6I0N9